Pathway: Phosphotransferase system (PTS) - Stappia indica
KEGG pathway siw02060
Organism: Stappia indica (Prokaryotes > Bacteria > Alphaproteobacteria > Stappia)
The steps and any description are KEGG's general ones. This genome's genes are matched to them by orthology.
Class: Environmental Information Processing > Membrane transport

## Interactions and regulation (reference wiring, genes placed by orthology)
- Key: -> activation, -| inhibition, => induced expression, =| repressed expression, --- binding, -+- dissociation, ..> indirect effect, -/- lost interaction, ... state change.
- ptsP -> GH266_09575 [ptsH]/GH266_15665 [ptsH] (phosphorylation)
- GH266_09575 [ptsH]/GH266_15665 [ptsH] -> GH266_15660 [manXa] (phosphorylation)
- GH266_15660 [manXa] is linked to D-Mannose 6-phosphate (relation type not given)
- D-Mannose is linked to GH266_15660 [manXa] (relation type not given)
- Nitrogen is linked to ptsN/GH266_03305 [ptsN] (relation type not given)

## Genes
- ptsP (GH266_09570): phosphoenolpyruvate--protein phosphotransferase [K08483; EC 2.7.3.9]
- GH266_09575: HPr family phosphocarrier protein [K02784]
- GH266_15665: HPr family phosphocarrier protein [K02784]
- GH266_15660: PTS fructose transporter subunit IIA [K02793; EC 2.7.1.191]
- ptsP (GH266_10945): phosphoenolpyruvate--protein phosphotransferase [K08484; EC 2.7.3.9]
- ptsN (GH266_15890): PTS IIA-like nitrogen regulatory protein PtsN [K02806; EC 2.7.1.-]
- GH266_03305: PTS sugar transporter subunit IIA [K02806; EC 2.7.1.-]
